Propanoyl-CoA degradation in Gouania willdenowi

Class: Metabolic intermediate metabolism. Proteins placed by automatic annotation (unreviewed entries).

Sub-pathway: succinyl-CoA from propanoyl-CoA
Step 1 of 3: propionyl-CoA carboxylase (EC 6.4.1.3). Genes: pcca (A0A8C5ET36)
  propanoyl-CoA + hydrogencarbonate + ATP = (S)-methylmalonyl-CoA + ADP + phosphate + H(+) [RHEA:23720]
  butanoyl-CoA + hydrogencarbonate + ATP = (2S)-ethylmalonyl-CoA + ADP + phosphate + H(+) [RHEA:59520]

Not placed at a step:
Other members. Genes: pcca (A0A8C5ETE5)
